MapMan bin: Chromatin organisation > DNA methylation > RNA-directed DNA methylation (RdDM) pathway > auxiliary factor (MORC)
Species: Oryza brachyantha
Database: MapMan bin assignment (PLAZA 5.0)
Identifier: 12.5.1.2
Parent bin: Chromatin organisation > DNA methylation > RNA-directed DNA methylation (RdDM) pathway

Genes assigned to this bin (7):
LOC102701026, LOC102705763, LOC102716495, LOC102722779, OB01G28860, OB01G42850, OB06G29240
